Organism: Arabidopsis thaliana
Source: MapMan bin assignment (MapMan store resource 532)

Genes assigned to this bin (1):
- GALK (Mevalonate/galactokinase family protein)

MapMan bin: Carbohydrate metabolism > galactose metabolism > D-galactokinase
Identifier: 3.7.1
Parent bin: Carbohydrate metabolism > galactose metabolism
